RNA processing > RNA 3'-end processing > mRNA polyadenylation > Cleavage and Polyadenylation Specificity Factor (CPSF) complex > nuclease component CPSF73-II
Eragrostis curvula, MapMan bin assignment (PLAZA 5.0)

Identifier: 16.3.1.2.4
Parent bin: RNA processing > RNA 3'-end processing > mRNA polyadenylation > Cleavage and Polyadenylation Specificity Factor (CPSF) complex

Genes assigned to this bin (1):
- EJB05_42945
